Organism: Triticum dicoccoides

Inferred computationally, by protein orthology, from the curated rice pathway; names of forms and residue numbers follow that pathway's proteins.

Steps in order:

Step 1: Mannokinase
Man + ATP -> Man6P + ADP
Location: cytosol
Catalysed by: Mannokinase, mannokinase activity (EC 2.7.1.7)
Where:
  Man = D-mannopyranose
  Man6P = D-mannopyranose 6-phosphate(2-)
  Mannokinase = any of Homologues of hexokinase 3 (LOC_OS01G71320), Homologues of HXK10
  Homologues of hexokinase 3 (LOC_OS01G71320) = any of LOC119270411, LOC119278550
  Homologues of HXK10 = any of LOC119306918, LOC119298323
Followed by: step 3, step 2
Leads on, in another pathway, to: mannose-6-phosphate->fructose-6-phosphate

Step 2: Conversion of F6P to M6P
Fru(6)P -> Man6P
Location: cytosol
Catalysed by: mannose-6-phosphate isomerase, mannose-6-phosphate isomerase activity (EC 5.3.1.8)
Where:
  Fru(6)P = beta-D-fructofuranose 6-phosphate(2-)
  mannose-6-phosphate isomerase = any of Homologues of mannose-6-phosphate isomerase, TRIDC4BG023310
  Homologues of mannose-6-phosphate isomerase = any of TRIDC3BG005350, TRIDC3AG005080
Follows, from another pathway: Conversion of G6P to F6P
Followed by: step 3

Step 3: Conversion of M6P to M1P
Man6P -> alpha-D-mannose 1-phosphate
Location: cytosol
Catalysed by: Homologues of phosphomannomutase, phosphomannomutase activity (EC 5.4.2.8)
Where:
  Homologues of phosphomannomutase = any of TRIDC4AG008920, TRIDC2AG078810, TRIDC7AG010270, LOC119291144, TRIDC4AG058390, TRIDC2BG086970
Leads on, in another pathway, to: Conversion of M1P to GDP-mannose

Participating genes (13): LOC119270411, LOC119278550, LOC119291144, LOC119298323, LOC119306918, TRIDC2AG078810, TRIDC2BG086970, TRIDC3AG005080, TRIDC3BG005350, TRIDC4AG008920, TRIDC4AG058390, TRIDC4BG023310, TRIDC7AG010270

Name of the pathway: GDP-mannose metabolism
Plant Reactome R-TDI-1119628

Part of: Carbohydrate metabolism